Organism: Brassica rapa
Source: MapMan bin assignment (PLAZA 5.0)

Genes assigned to this bin (2):
- BraA03t14805Z
- BraA01t01834Z

MapMan bin: Protein translocation > nucleus > nucleocytoplasmic transport > cargo receptor activities > import karyopherin (IMB4)
Identifier: 23.5.1.2.5
Parent bin: Protein translocation > nucleus > nucleocytoplasmic transport > cargo receptor activities
